Butanoate metabolism - Tympanuchus pallidicinctus (lesser prairie-chicken)
KEGG pathway tpai00650
Organism: Tympanuchus pallidicinctus (lesser prairie-chicken) (Eukaryotes > Animals > Birds > Galliformes)
The steps and any description are KEGG's general ones. This genome's genes are matched to them by orthology.
Class: Metabolism > Carbohydrate metabolism

## GABA (gamma-Aminobutyrate) shunt (module M00027, complete in this genome)
1. L-Glutamate => 4-Aminobutanoate. L-Glutamate <=> 4-Aminobutanoate + CO2 (R00261, EC 4.1.1.15). Catalysed by glutamate decarboxylase: GAD1 (128077118), GAD2 (128086142).
2. 4-Aminobutanoate <=> Succinate semialdehyde. 4-Aminobutanoate + 2-Oxoglutarate <=> Succinate semialdehyde + L-Glutamate (R01648, EC 2.6.1.19). Catalysed by 4-aminobutyrate aminotransferase / (S)-3-amino-2-methylpropionate transaminase: ABAT (128079197).
3. Succinate semialdehyde => Succinate. Succinate semialdehyde + NAD+ + H2O <=> Succinate + NADH + H+ (R00713, EC 1.2.1.24). Catalysed by succinate-semialdehyde dehydrogenase: ALDH5A1 (128087941).

## Ketone body biosynthesis, acetyl-CoA => acetoacetate/3-hydroxybutyrate/acetone (module M00088, partly present)
1. Acetyl-CoA <=> Acetoacetyl-CoA. 2 Acetyl-CoA <=> CoA + Acetoacetyl-CoA (R00238, EC 2.3.1.9). Catalysed by acetyl-CoA C-acetyltransferase: ACAT1 (128074792), ACAT2 (128076590).
2. Acetoacetyl-CoA + Acetyl-CoA => (S)-3-Hydroxy-3-methylglutaryl-CoA. (S)-3-Hydroxy-3-methylglutaryl-CoA + CoA <=> Acetyl-CoA + H2O + Acetoacetyl-CoA (R01978, EC 2.3.3.10). Catalysed by hydroxymethylglutaryl-CoA synthase: HMGCS2 (128072251), HMGCS1 (128074477).
3. (S)-3-Hydroxy-3-methylglutaryl-CoA => Acetoacetate + Acetyl-CoA. (S)-3-Hydroxy-3-methylglutaryl-CoA <=> Acetyl-CoA + Acetoacetate (R01360, EC 4.1.3.4). Catalysed by hydroxymethylglutaryl-CoA lyase: HMGCLL1 (128077575), HMGCL (128088315).
4. Acetoacetate <=> (R)-3-Hydroxybutanoate. (R)-3-Hydroxybutanoate + NAD+ <=> Acetoacetate + NADH + H+ (R01361, EC 1.1.1.30). Catalysed by 3-hydroxybutyrate dehydrogenase: BDH1 (128081963), 128081964.
5. From the product of step 3: Acetoacetate => Acetone. Reaction R01366. No gene is listed for this step.

## Further reactions
Acetoacetate <=> Acetoacetyl-CoA. Succinyl-CoA + Acetoacetate <=> Succinate + Acetoacetyl-CoA (R00410, EC 2.8.3.5). Catalysed by 3-oxoacid CoA-transferase: OXCT1 (128074480).
Acetoacetate => Acetoacetyl-CoA. ATP + Acetoacetate + CoA <=> AMP + Diphosphate + Acetoacetyl-CoA (R01357, EC 6.2.1.16). Catalysed by acetoacetyl-CoA synthetase: AACS (128084741).
Butanoyl-CoA => Crotonoyl-CoA. Butanoyl-CoA + FAD <=> FADH2 + Crotonoyl-CoA (R01175, EC 1.3.8.1). Catalysed by butyryl-CoA dehydrogenase: ACADS (128084144).
Crotonoyl-CoA <=> (S)-3-Hydroxybutanoyl-CoA. (S)-3-Hydroxybutanoyl-CoA <=> Crotonoyl-CoA + H2O (R03026, EC 4.2.1.17). Catalysed by enoyl-CoA hydratase: ECHS1 (128077492); enoyl-CoA hydratase / 3-hydroxyacyl-CoA dehydrogenase / 3,2-trans-enoyl-CoA isomerase: EHHADH (128082767); enoyl-CoA hydratase / long-chain 3-hydroxyacyl-CoA dehydrogenase: HADHA (128084877).
(S)-3-Hydroxybutanoyl-CoA <=> Acetoacetyl-CoA. (S)-3-Hydroxybutanoyl-CoA + NAD+ <=> Acetoacetyl-CoA + NADH + H+ (R01975, EC 1.1.1.35). Catalysed by 3-hydroxyacyl-CoA dehydrogenase: HADH (128079994); enoyl-CoA hydratase / 3-hydroxyacyl-CoA dehydrogenase / 3,2-trans-enoyl-CoA isomerase: EHHADH.
2-Oxoglutarate => 2-Hydroxyglutarate. 2-Hydroxyglutarate + FAD <=> 2-Oxoglutarate + FADH2 (R03534, EC 1.1.99.2). Catalysed by 2-hydroxyglutarate dehydrogenase: L2HGDH (128087213).

## Other genes on the map
128078999: acyl-coenzyme
128079405: acyl-coenzyme
128079406: acyl-coenzyme

## Modules complete in this genome
GABA (gamma-Aminobutyrate) shunt (M00027)
